# Purine metabolism - Methanothermobacter sp. THM-1
KEGG pathway mthm00230
Organism: Methanothermobacter sp. THM-1 (Prokaryotes > Archaea > Methanobacteriota > Methanothermobacter)
Projected from a reference pathway through KEGG orthologs, so not all of it need apply to this organism.
Class: Metabolism > Nucleotide metabolism

[Adenine ribonucleotide biosynthesis, IMP => ADP,ATP (module M00049, complete in this genome)]
1) IMP => N6-(1,2-Dicarboxyethyl)-AMP. GTP + IMP + L-Aspartate <=> GDP + Orthophosphate + N6-(1,2-Dicarboxyethyl)-AMP (R01135, EC 6.3.4.4). Catalysed by adenylosuccinate synthase: FZP57_04695.
2) N6-(1,2-Dicarboxyethyl)-AMP => AMP. N6-(1,2-Dicarboxyethyl)-AMP <=> Fumarate + AMP (R01083, EC 4.3.2.2). Catalysed by adenylosuccinate lyase: FZP57_00325.
3) AMP <=> ADP. ATP + AMP <=> 2 ADP (R00127, EC 2.7.4.3). Catalysed by adenylate kinase: FZP57_00900, FZP57_02270; adenylate kinase: FZP57_00715.
4) ADP <=> ATP. ATP + NDP <=> ADP + Nucleoside triphosphate (R00331, EC 2.7.4.6). Catalysed by nucleoside-diphosphate kinase: FZP57_03230.

[De novo purine biosynthesis, PRPP + glutamine => IMP (module M00048, partly present)]
1) 5-Phospho-alpha-D-ribose 1-diphosphate + L-Glutamine => 5-Phosphoribosylamine. 5-Phosphoribosylamine + Diphosphate + L-Glutamate <=> L-Glutamine + 5-Phospho-alpha-D-ribose 1-diphosphate + H2O (R01072, EC 2.4.2.14). Catalysed by amidophosphoribosyltransferase: purF (FZP57_04850).
2) 5-Phosphoribosylamine => 5'-Phosphoribosylglycinamide. ATP + 5-Phosphoribosylamine + Glycine <=> ADP + Orthophosphate + 5'-Phosphoribosylglycinamide (R04144, EC 6.3.4.13). Catalysed by phosphoribosylamine---glycine ligase: purD (FZP57_08935).
3) 5'-Phosphoribosylglycinamide => 5'-Phosphoribosyl-N-formylglycinamide. Reaction R04325 or R06974. No gene is listed for this step.
4) 5'-Phosphoribosyl-N-formylglycinamide => 2-(Formamido)-N1-(5'-phosphoribosyl)acetamidine. ATP + 5'-Phosphoribosyl-N-formylglycinamide + L-Glutamine + H2O <=> ADP + Orthophosphate + 2-(Formamido)-N1-(5'-phosphoribosyl)acetamidine + L-Glutamate (R04463, EC 6.3.5.3). Catalysed by phosphoribosylformylglycinamidine synthase subunit PurS: purS (FZP57_02770); phosphoribosylformylglycinamidine synthase subunit PurQ / glutaminase: purQ (FZP57_02765); phosphoribosylformylglycinamidine synthase subunit PurL: purL (FZP57_08590).
5) 2-(Formamido)-N1-(5'-phosphoribosyl)acetamidine => Aminoimidazole ribotide. ATP + 2-(Formamido)-N1-(5'-phosphoribosyl)acetamidine <=> ADP + Orthophosphate + Aminoimidazole ribotide (R04208, EC 6.3.3.1). Catalysed by phosphoribosylformylglycinamidine cyclo-ligase: FZP57_07655.
6) Aminoimidazole ribotide => 5-Carboxyamino-1-(5-phospho-D-ribosyl)imidazole. Reaction R07404. No gene is listed for this step.
7) 5-Carboxyamino-1-(5-phospho-D-ribosyl)imidazole <=> 1-(5-Phospho-D-ribosyl)-5-amino-4-imidazolecarboxylate (R07405, EC 5.4.99.18). Catalysed by 5-(carboxyamino)imidazole ribonucleotide mutase: purE (FZP57_08680).
8) 1-(5-Phospho-D-ribosyl)-5-amino-4-imidazolecarboxylate <=> 1-(5'-Phosphoribosyl)-5-amino-4-(N-succinocarboxamide)-imidazole. ATP + 1-(5-Phospho-D-ribosyl)-5-amino-4-imidazolecarboxylate + L-Aspartate <=> ADP + Orthophosphate + 1-(5'-Phosphoribosyl)-5-amino-4-(N-succinocarboxamide)-imidazole (R04591, EC 6.3.2.6). Catalysed by phosphoribosylaminoimidazole-succinocarboxamide synthase: FZP57_02775.
9) 1-(5'-Phosphoribosyl)-5-amino-4-(N-succinocarboxamide)-imidazole <=> 1-(5'-Phosphoribosyl)-5-amino-4-imidazolecarboxamide. 1-(5'-Phosphoribosyl)-5-amino-4-(N-succinocarboxamide)-imidazole <=> Fumarate + 1-(5'-Phosphoribosyl)-5-amino-4-imidazolecarboxamide (R04559, EC 4.3.2.2). Catalysed by adenylosuccinate lyase: FZP57_00325.
10) 1-(5'-Phosphoribosyl)-5-amino-4-imidazolecarboxamide => 1-(5'-Phosphoribosyl)-5-formamido-4-imidazolecarboxamide. Formate + ATP + 1-(5'-Phosphoribosyl)-5-amino-4-imidazolecarboxamide <=> ADP + Orthophosphate + 1-(5'-Phosphoribosyl)-5-formamido-4-imidazolecarboxamide (R06975, EC 6.3.4.23). Catalysed by 5-formaminoimidazole-4-carboxamide-1-(beta)-D-ribofuranosyl 5'-monophosphate synthetase: FZP57_07640.
11) 1-(5'-Phosphoribosyl)-5-formamido-4-imidazolecarboxamide <=> IMP. IMP + H2O <=> 1-(5'-Phosphoribosyl)-5-formamido-4-imidazolecarboxamide (R01127, EC 3.5.4.10). Catalysed by IMP cyclohydrolase: purO (FZP57_06720).

[Guanine ribonucleotide biosynthesis, IMP => GDP,GTP (module M00050, partly present)]
1) IMP => Xanthosine 5'-phosphate. IMP + NAD+ + H2O <=> Xanthosine 5'-phosphate + NADH + H+ (R01130, EC 1.1.1.205). Catalysed by IMP dehydrogenase: guaB (FZP57_02635).
2) Xanthosine 5'-phosphate => GMP. ATP + Xanthosine 5'-phosphate + Ammonia <=> AMP + Diphosphate + GMP (R01230, EC 6.3.5.2). Catalysed by GMP synthase (glutamine-hydrolysing): FZP57_05150. Alternatively: ATP + Xanthosine 5'-phosphate + L-Glutamine + H2O <=> AMP + Diphosphate + GMP + L-Glutamate (R01231, EC 6.3.5.2). Catalysed by GMP synthase (glutamine-hydrolysing): FZP57_05150.
3) GMP <=> GDP. Reaction R00332. No gene is listed for this step.
4) GDP <=> GTP. ATP + GDP <=> ADP + GTP (R00330, EC 2.7.4.6). Catalysed by nucleoside-diphosphate kinase: FZP57_03230.

[Deoxyribonucleotide biosynthesis, ADP/GDP/CDP/UDP => dATP/dGTP/dCTP/dUTP (module M00053, partly present)]
1) ADP => dADP. dADP + Thioredoxin disulfide + H2O <=> Thioredoxin + ADP (R02017, EC 1.17.4.1). Catalysed by ribonucleoside-diphosphate reductase alpha chain: FZP57_04880.
2) dADP <=> dATP. ATP + dADP <=> ADP + dATP (R01137, EC 2.7.4.6). Catalysed by nucleoside-diphosphate kinase: FZP57_03230.
3) New starting compound: GDP => dGDP. dGDP + Thioredoxin disulfide + H2O <=> GDP + Thioredoxin (R02019, EC 1.17.4.1). Catalysed by ribonucleoside-diphosphate reductase alpha chain: FZP57_04880.
4) dGDP <=> dGTP. ATP + dGDP <=> ADP + dGTP (R01857, EC 2.7.4.6). Catalysed by nucleoside-diphosphate kinase: FZP57_03230.
5) New starting compound: CDP => dCDP. dCDP + Thioredoxin disulfide + H2O <=> Thioredoxin + CDP (R02024, EC 1.17.4.1). Catalysed by ribonucleoside-diphosphate reductase alpha chain: FZP57_04880.
6) dCDP => dCTP. ATP + dCDP <=> ADP + dCTP (R02326, EC 2.7.4.6). Catalysed by nucleoside-diphosphate kinase: FZP57_03230.
7) New starting compound: UDP => dUDP. dUDP + Thioredoxin disulfide + H2O <=> Thioredoxin + UDP (R02018, EC 1.17.4.1). Catalysed by ribonucleoside-diphosphate reductase alpha chain: FZP57_04880.
8) dUDP => dUTP. ATP + dUDP <=> ADP + dUTP (R02331, EC 2.7.4.6). Catalysed by nucleoside-diphosphate kinase: FZP57_03230.

[Further reactions]
* IMP => Inosine. IMP + H2O <=> Inosine + Orthophosphate (R01126, EC 3.1.3.5). Catalysed by 5'/3'-nucleotidase: surE (FZP57_08880).
* AMP => Adenosine. AMP + H2O <=> Adenosine + Orthophosphate (R00183, EC 3.1.3.5). Catalysed by 5'/3'-nucleotidase: surE.
* GMP => Guanosine. GMP + H2O <=> Guanosine + Orthophosphate (R01227, EC 3.1.3.5). Catalysed by 5'/3'-nucleotidase: surE.
* D-Ribose 5-phosphate => 5-Phospho-alpha-D-ribose 1-diphosphate. ATP + D-Ribose 5-phosphate <=> AMP + 5-Phospho-alpha-D-ribose 1-diphosphate (R01049, EC 2.7.6.1). Catalysed by ribose-phosphate pyrophosphokinase: FZP57_05505.
* 1-(5'-Phosphoribosyl)-5-amino-4-imidazolecarboxamide <=> 5-Amino-4-imidazolecarboxyamide. 1-(5'-Phosphoribosyl)-5-amino-4-imidazolecarboxamide + Diphosphate <=> 5-Amino-4-imidazolecarboxyamide + 5-Phospho-alpha-D-ribose 1-diphosphate (R04378, EC 2.4.2.7). Catalysed by adenine phosphoribosyltransferase: FZP57_08370.
* Adenine => Hypoxanthine. Adenine + H2O <=> Hypoxanthine + Ammonia (R01244, EC 3.5.4.2). Catalysed by adenine deaminase: ade (FZP57_05895).
* dAMP <=> dADP. ATP + dAMP <=> ADP + dADP (R01547, EC 2.7.4.3). Catalysed by adenylate kinase: FZP57_00900, FZP57_02270; adenylate kinase: FZP57_00715.
* dAMP <=> Deoxyadenosine. dAMP + H2O <=> Deoxyadenosine + Orthophosphate (R02088, EC 3.1.3.5). Catalysed by 5'/3'-nucleotidase: surE.
* AMP <=> Adenine. AMP + Diphosphate <=> Adenine + 5-Phospho-alpha-D-ribose 1-diphosphate (R00190, EC 2.4.2.7). Catalysed by adenine phosphoribosyltransferase: FZP57_08370.
* Inosine <=> IMP. ATP + Inosine <=> ADP + IMP (R01131, EC 2.7.1.73). Catalysed by nucleoside kinase: FZP57_00360.
* Xanthosine 5'-phosphate => Xanthosine. Xanthosine 5'-phosphate + H2O <=> Xanthosine + Orthophosphate (R02719, EC 3.1.3.5). Catalysed by 5'/3'-nucleotidase: surE.
* ATP => 3',5'-Cyclic AMP. ATP <=> 3',5'-Cyclic AMP + Diphosphate (R00089, EC 4.6.1.1). Catalysed by adenylate cyclase, class 2: cyaB (FZP57_00765).
* ATP => dATP. ATP + Formate <=> dATP + CO2 + H2O (R11634, EC 1.1.98.6). Catalysed by ribonucleoside-triphosphate reductase (formate): nrdD (FZP57_00335).
* GMP <=> Guanosine. ATP + Guanosine <=> ADP + GMP (R01228, EC 2.7.1.73). Catalysed by nucleoside kinase: FZP57_00360.
* dGTP => dGMP. dGTP + H2O <=> dGMP + Diphosphate (R01855, EC 3.6.1.-). Catalysed by XTP/dITP diphosphohydrolase: FZP57_08830.
* dGMP <=> Deoxyguanosine. dGMP + H2O <=> Deoxyguanosine + Orthophosphate (R01968, EC 3.1.3.5). Catalysed by 5'/3'-nucleotidase: surE.
* N6-Succino-2-amino-2'-deoxyadenylate => dZMP. N6-Succino-2-amino-2'-deoxyadenylate <=> dZMP + Fumarate (R12851, EC 4.3.2.2). Catalysed by adenylosuccinate lyase: FZP57_00325.
* dZDP => dZTP. dZDP + ATP <=> dZTP + ADP (R12853, EC 2.7.4.6). Catalysed by nucleoside-diphosphate kinase: FZP57_03230.
* GTP => 3',5'-Cyclic GMP. GTP <=> 3',5'-Cyclic GMP + Diphosphate (R00434, EC 4.6.1.1). Catalysed by adenylate cyclase, class 2: cyaB.
* GTP => dGTP. GTP + Formate <=> dGTP + CO2 + H2O (R11633, EC 1.1.98.6). Catalysed by ribonucleoside-triphosphate reductase (formate): nrdD.
* IDP <=> ITP. ATP + IDP <=> ADP + ITP (R00722, EC 2.7.4.6). Catalysed by nucleoside-diphosphate kinase: FZP57_03230.
* ITP => IMP. ITP + H2O <=> IMP + Diphosphate (R00720, EC 3.6.1.66). Catalysed by XTP/dITP diphosphohydrolase: FZP57_08830.
* alpha-D-Ribose 1-phosphate <=> D-Ribose 5-phosphate (R01057, EC 5.4.2.2). Catalysed by phosphomannomutase / phosphoglucomutase: glmM (FZP57_00545), FZP57_01385.
* XTP => Xanthosine 5'-phosphate. XTP + H2O <=> Xanthosine 5'-phosphate + Diphosphate (R02720, EC 3.6.1.66). Catalysed by XTP/dITP diphosphohydrolase: FZP57_08830.
* dIDP <=> dITP. ATP + dIDP <=> ADP + dITP (R03530, EC 2.7.4.6). Catalysed by nucleoside-diphosphate kinase: FZP57_03230.
* dITP => 2'-Deoxyinosine 5'-phosphate. dITP + H2O <=> 2'-Deoxyinosine 5'-phosphate + Diphosphate (R03531, EC 3.6.1.66). Catalysed by XTP/dITP diphosphohydrolase: FZP57_08830.
* 3'-AMP => Adenosine. 3'-AMP + H2O <=> Adenosine + Orthophosphate (R01562, EC 3.1.3.6). Catalysed by 5'/3'-nucleotidase: surE.
* Guanosine 3'-phosphate => Guanosine. Guanosine 3'-phosphate + H2O <=> Guanosine + Orthophosphate (R02148, EC 3.1.3.6). Catalysed by 5'/3'-nucleotidase: surE.

[Compounds on the reference map, across all species]
ATP; ADP; CO2; Ammonia; AMP; GDP; Glycine; DNA; GTP; RNA; Glyoxylate; 3'-Phosphoadenylyl sulfate; Adenosine 3',5'-bisphosphate; Sulfate; L-Glutamine; ITP; Urea; IDP; D-Ribose 5-phosphate; 5-Phospho-alpha-D-ribose 1-diphosphate; IMP; dATP; GMP; Adenine; Carbamoyl phosphate; dADP; Oxalate; Adenosine; Adenylyl sulfate; Guanine; Hypoxanthine; dGTP; HCO3-; Inosine; ADP-ribose; Deoxyguanosine; dAMP; dGDP; dGMP; Urate; Xanthine; Guanosine; Allantoate; Deoxyadenosine; 3',5'-Cyclic AMP; (S)-Ureidoglycolate; alpha-D-Ribose 1-phosphate; Xanthosine 5'-phosphate; XTP; Oxalureate; 3',5'-Cyclic GMP; Guanosine 3',5'-bis(diphosphate); P1,P4-Bis(5'-adenosyl)tetraphosphate; P1,P4-Bis(5'-guanosyl) tetraphosphate; dIDP; dITP; 3'-AMP; Oxamate; Xanthosine; (S)-Ureidoglycine; (R)(-)-Allantoin; (S)-Allantoin; 2',3'-Cyclic AMP; N-Formiminoglycine; 5-Phosphoribosylamine; Aminoimidazole ribotide; Adenosine tetraphosphate; Inosine 5'-tetraphosphate; N6-(1,2-Dicarboxyethyl)-AMP; 5'-Phosphoribosylglycinamide; 5-Amino-4-imidazolecarboxyamide; 5'-Phosphoribosyl-N-formylglycinamide; P1,P4-Bis(5'-xanthosyl) tetraphosphate; Guanosine 3'-diphosphate 5'-triphosphate; 2-(Formamido)-N1-(5'-phosphoribosyl)acetamidine; 1-(5'-Phosphoribosyl)-5-amino-4-imidazolecarboxamide; 1-(5'-Phosphoribosyl)-5-formamido-4-imidazolecarboxamide; 1-(5-Phospho-D-ribosyl)-5-amino-4-imidazolecarboxylate; 1-(5'-Phosphoribosyl)-5-amino-4-(N-succinocarboxamide)-imidazole; 5-Aminoimidazole; Deoxyinosine; Urate-3-ribonucleoside; 5-Ureido-4-imidazole carboxylate; 5-Amino-4-imidazole carboxylate; Acetyl adenylate; Guanosine 3'-phosphate; 2',3'-Cyclic GMP; Imidazolone; 2'-Deoxyinosine 5'-phosphate; P1,P3-Bis(5'-adenosyl) triphosphate; 5'-Benzoylphosphoadenosine; 5'-Butyrylphosphoinosine; 5-Hydroxyisourate; 5-Hydroxy-2-oxo-4-ureido-2,5-dihydro-1H-imidazole-5-carboxylate; 5-Carboxyamino-1-(5-phospho-D-ribosyl)imidazole; N6-Succino-2-amino-2'-deoxyadenylate; dZMP; dZDP; dZTP; 8-Hydroxyadenine; 2,8-Dihydroxyadenine

[Modules complete in this genome]
* Adenine ribonucleotide biosynthesis, IMP => ADP,ATP (M00049)
* PRPP biosynthesis, ribose-5P => PRPP (M00005)

[Related pathways]
* Pentose phosphate pathway; Arginine biosynthesis; Alanine, aspartate and glutamate metabolism; Glycine, serine and threonine metabolism; Histidine metabolism; Glyoxylate and dicarboxylate metabolism; Thiamine metabolism; Riboflavin metabolism; Folate biosynthesis
